Monobactam biosynthesis - Psychroflexus torquis
KEGG pathway ptq00261
Organism: Psychroflexus torquis (Prokaryotes > Bacteria > Bacteroidota > Psychroflexus)
Projected from a reference pathway through KEGG orthologs, so not all of it need apply to this organism.
Class: Metabolism > Biosynthesis of other secondary metabolites

[Reactions]
L-Aspartate => 4-Phospho-L-aspartate. ATP + L-Aspartate <=> ADP + 4-Phospho-L-aspartate (R00480, EC 2.7.2.4). Catalysed by aspartate kinase: P700755_002469; bifunctional aspartokinase / homoserine dehydrogenase 1: P700755_000070.
Sulfate => Adenylyl sulfate. ATP + Sulfate <=> Diphosphate + Adenylyl sulfate (R00529, EC 2.7.7.4). Catalysed by sulfate adenylyltransferase subunit 1: P700755_002294; sulfate adenylyltransferase subunit 2: P700755_002295.
Pyruvate + L-Aspartate 4-semialdehyde => (2S,4S)-4-Hydroxy-2,3,4,5-tetrahydrodipicolinate. L-Aspartate 4-semialdehyde + Pyruvate <=> (2S,4S)-4-Hydroxy-2,3,4,5-tetrahydrodipicolinate + H2O (R10147, EC 4.3.3.7). Catalysed by 4-hydroxy-tetrahydrodipicolinate synthase: P700755_000570.
(2S,4S)-4-Hydroxy-2,3,4,5-tetrahydrodipicolinate => 2,3,4,5-Tetrahydrodipicolinate. 2,3,4,5-Tetrahydrodipicolinate + NAD+ + H2O <=> (2S,4S)-4-Hydroxy-2,3,4,5-tetrahydrodipicolinate + NADH + H+ (R04198, EC 1.17.1.8). Catalysed by 4-hydroxy-tetrahydrodipicolinate reductase: P700755_003448.
(2S,4S)-4-Hydroxy-2,3,4,5-tetrahydrodipicolinate => 2,3,4,5-Tetrahydrodipicolinate. 2,3,4,5-Tetrahydrodipicolinate + NADP+ + H2O <=> (2S,4S)-4-Hydroxy-2,3,4,5-tetrahydrodipicolinate + NADPH + H+ (R04199, EC 1.17.1.8). Catalysed by 4-hydroxy-tetrahydrodipicolinate reductase: P700755_003448.

[Other genes on the map]
P700755_002020: aspartate-semialdehyde dehydrogenase Asd [K00133; EC 1.2.1.11]
